XMP biosynthesis via de novo pathway in Pseudocercospora eumusae

Class: Purine metabolism. Proteins placed by automatic annotation (unreviewed entries).

Sub-pathway: XMP from IMP
Step 1 of 1: IMP dehydrogenase (EC 1.1.1.205). Genes: AC578_8308 (A0A139H2W1)
  IMP + NAD(+) + H2O = XMP + NADH + H(+) [RHEA:11708]
